Organism: Anthoceros agrestis
Source: MapMan bin assignment (PLAZA 5.0)

DCL1-HYL1 biogenesis complex (3):
AagrBONN_evm.TU.Sc2ySwM_344.5190, AagrBONN_evm.TU.Sc2ySwM_344.1176, AagrBONN_evm.TU.Sc2ySwM_228.971

Association factor (1):
AagrBONN_evm.TU.Sc2ySwM_362.1748

Recruitment factor (2):
AagrBONN_evm.TU.Sc2ySwM_228.3281, AagrBONN_evm.TU.Sc2ySwM_228.5175

HYL1-interacting scaffold factor (1):
AagrBONN_evm.TU.Sc2ySwM_344.5033

Nuclear export factor (1):
AagrBONN_evm.TU.Sc2ySwM_340.422

Nuclease (1):
AagrBONN_evm.TU.Sc2ySwM_369.314

Recruiting factor (1):
AagrBONN_evm.TU.Sc2ySwM_340.1296

AGO1-regulatory protein (1):
AagrBONN_evm.TU.Sc2ySwM_228.5807

Uridylation and cytidylation (2):
AagrBONN_evm.TU.Sc2ySwM_117.2729, AagrBONN_evm.TU.Sc2ySwM_117.1828

MapMan bin: RNA processing > mRNA silencing > miRNA pathway
Identifier: 16.9.2
Parent bin: RNA processing > mRNA silencing
Child terms with annotated genes: RNA processing > mRNA silencing > miRNA pathway > DCL1-HYL1 miRNA biogenesis complex (3); RNA processing > mRNA silencing > miRNA pathway > pri-miRNA-DCL1 association factor (DAWDLE) (1); RNA processing > mRNA silencing > miRNA pathway > pri-miRNA recruitment factor (STV1) (2); RNA processing > mRNA silencing > miRNA pathway > HYL1-interacting scaffold factor (CARP9) (1); RNA processing > mRNA silencing > miRNA pathway > miRNA nuclear export factor (HASTY) (1); RNA processing > mRNA silencing > miRNA pathway > miRNA nuclease (SDN1) (1); RNA processing > mRNA silencing > miRNA pathway > miRNA recruiting factor (AGO1/AGO10) (1); RNA processing > mRNA silencing > miRNA pathway > AGO1-regulatory protein (SQN) (1); RNA processing > mRNA silencing > miRNA pathway > miRNA uridylation and cytidylation (2)
